# Amino acid metabolism > biosynthesis > glutamate family > histidine

Organism: Cardamine hirsuta
Source: MapMan bin assignment (PLAZA 5.0)

Amino acid metabolism > biosynthesis > glutamate family > histidine > ribose-phosphate diphosphokinase (2):
- CARHR010880
- CARHR137980

Amino acid metabolism > biosynthesis > glutamate family > histidine > ATP phosphoribosyl transferase (2):
- CARHR053980
- CARHR009780

Amino acid metabolism > biosynthesis > glutamate family > histidine > bifunctional phosphoribosyl-ATP diphosphatase and phosphoribosyl-AMP cyclohydrolase (1):
CARHR031200

Amino acid metabolism > biosynthesis > glutamate family > histidine > phosphoribosyl-formimino-AICAR-phosphate isomerase (1):
- CARHR130470

Amino acid metabolism > biosynthesis > glutamate family > histidine > imidazoleglycerol-phosphate synthase (1):
- CARHR234510

Amino acid metabolism > biosynthesis > glutamate family > histidine > imidazoleglycerol-phosphate dehydratase (3):
- CARHR221500
- CARHR098330
- CARHR221520

Amino acid metabolism > biosynthesis > glutamate family > histidine > histidinol-phosphate aminotransferase (1):
- CARHR064740

Amino acid metabolism > biosynthesis > glutamate family > histidine > histidinol-phosphate phosphatase (1):
CARHR247630

Amino acid metabolism > biosynthesis > glutamate family > histidine > histidinol dehydrogenase (1):
- CARHR277790

Identifier: 4.1.1.2
Parent bin: Amino acid metabolism > biosynthesis > glutamate family
Child terms with annotated genes: Amino acid metabolism > biosynthesis > glutamate family > histidine > ribose-phosphate diphosphokinase (2); Amino acid metabolism > biosynthesis > glutamate family > histidine > ATP phosphoribosyl transferase (2); Amino acid metabolism > biosynthesis > glutamate family > histidine > bifunctional phosphoribosyl-ATP diphosphatase and phosphoribosyl-AMP cyclohydrolase (1); Amino acid metabolism > biosynthesis > glutamate family > histidine > phosphoribosyl-formimino-AICAR-phosphate isomerase (1); Amino acid metabolism > biosynthesis > glutamate family > histidine > imidazoleglycerol-phosphate synthase (1); Amino acid metabolism > biosynthesis > glutamate family > histidine > imidazoleglycerol-phosphate dehydratase (3); Amino acid metabolism > biosynthesis > glutamate family > histidine > histidinol-phosphate aminotransferase (1); Amino acid metabolism > biosynthesis > glutamate family > histidine > histidinol-phosphate phosphatase (1); Amino acid metabolism > biosynthesis > glutamate family > histidine > histidinol dehydrogenase (1)
